A KEGG organism pathway
Organism: Capnocytophaga canimorsus (Prokaryotes > Bacteria > Bacteroidota > Capnocytophaga)
Genes are placed on KEGG's reference pathway by orthology. The organism may not use every step.

## Reactions
L-Glutamate <=> Ammonia + 2-Oxoglutarate. L-Glutamate + NAD+ + H2O <=> 2-Oxoglutarate + Ammonia + NADH + H+ (R00243, EC 1.4.1.3). Catalysed by glutamate dehydrogenase (NAD(P)+): Ccan_06520.
L-Glutamate <=> Ammonia + 2-Oxoglutarate. L-Glutamate + NADP+ + H2O <=> 2-Oxoglutarate + Ammonia + NADPH + H+ (R00248, EC 1.4.1.3). Catalysed by glutamate dehydrogenase (NAD(P)+): Ccan_06520.
L-Glutamate => L-Glutamine. ATP + L-Glutamate + Ammonia <=> ADP + Orthophosphate + L-Glutamine (R00253, EC 6.3.1.2). Catalysed by glutamine synthetase: Ccan_06510.
L-Glutamine => Ammonia + L-Glutamate. L-Glutamine + H2O <=> L-Glutamate + Ammonia (R00256, EC 6.3.5.5). Catalysed by carbamoyl-phosphate synthase large subunit: Ccan_06250; carbamoyl-phosphate synthase small subunit: Ccan_04690.
L-Glutamine => Carbamoyl phosphate. 2 ATP + L-Glutamine + HCO3- + H2O <=> 2 ADP + Orthophosphate + L-Glutamate + Carbamoyl phosphate (R00575, EC 6.3.5.5). Catalysed by carbamoyl-phosphate synthase large subunit: Ccan_06250; carbamoyl-phosphate synthase small subunit: Ccan_04690.
L-Glutamine => 5-Phosphoribosylamine. 5-Phosphoribosylamine + Diphosphate + L-Glutamate <=> L-Glutamine + 5-Phospho-alpha-D-ribose 1-diphosphate + H2O (R01072, EC 2.4.2.14). Catalysed by amidophosphoribosyltransferase: Ccan_01560.
(S)-1-Pyrroline-5-carboxylate <=> L-Glutamate. (S)-1-Pyrroline-5-carboxylate + NAD+ + 2 H2O <=> L-Glutamate + NADH + H+ (R00707, EC 1.2.1.88). Catalysed by 1-pyrroline-5-carboxylate dehydrogenase: Ccan_07200.
(S)-1-Pyrroline-5-carboxylate <=> L-Glutamate. (S)-1-Pyrroline-5-carboxylate + NADP+ + 2 H2O <=> L-Glutamate + NADPH + H+ (R00708, EC 1.2.1.88). Catalysed by 1-pyrroline-5-carboxylate dehydrogenase: Ccan_07200.
Pyruvate => L-Alanine. L-Alanine + NAD+ + H2O <=> Pyruvate + Ammonia + NADH + H+ (R00396, EC 1.4.1.1). Catalysed by alanine dehydrogenase: Ccan_10830, Ccan_23990.
L-Aspartate <=> Oxaloacetate. L-Aspartate + 2-Oxoglutarate <=> Oxaloacetate + L-Glutamate (R00355, EC 2.6.1.1). Catalysed by aspartate aminotransferase: Ccan_13360, Ccan_18440.
L-Aspartate => L-Asparagine. ATP + L-Aspartate + Ammonia <=> AMP + Diphosphate + L-Asparagine (R00483, EC 6.3.1.1). Catalysed by aspartate--ammonia ligase: Ccan_13820.
L-Asparagine => L-Aspartate. L-Asparagine + H2O <=> L-Aspartate + Ammonia (R00485, EC 3.5.1.1). Catalysed by L-asparaginase: Ccan_15200, Ccan_00390.
L-Aspartate => Fumarate. L-Aspartate <=> Fumarate + Ammonia (R00490, EC 4.3.1.1). Catalysed by aspartate ammonia-lyase: Ccan_03540.
L-Aspartate => N6-(1,2-Dicarboxyethyl)-AMP. GTP + IMP + L-Aspartate <=> GDP + Orthophosphate + N6-(1,2-Dicarboxyethyl)-AMP (R01135, EC 6.3.4.4). Catalysed by adenylosuccinate synthase: Ccan_15870.
N6-(1,2-Dicarboxyethyl)-AMP => Fumarate. N6-(1,2-Dicarboxyethyl)-AMP <=> Fumarate + AMP (R01083, EC 4.3.2.2). Catalysed by adenylosuccinate lyase: Ccan_11730.
L-Aspartate => N-Carbamoyl-L-aspartate. Carbamoyl phosphate + L-Aspartate <=> Orthophosphate + N-Carbamoyl-L-aspartate (R01397, EC 2.1.3.2). Catalysed by aspartate carbamoyltransferase catalytic subunit: Ccan_14860.

This pathway is Alanine, aspartate and glutamate metabolism - Capnocytophaga canimorsus.
KEGG pathway ccm00250
Class: Metabolism > Amino acid metabolism
